L-homocysteine biosynthesis in Paractinoplanes brasiliensis

Class: Amino-acid biosynthesis. Proteins placed by automatic annotation (unreviewed entries).

Sub-pathway: L-homocysteine from S-adenosyl-L-homocysteine
Step 1 of 1: adenosylhomocysteinase (EC 3.13.2.1). Genes: ahcY (C8E87_2650, A0A4V3C7U0)
  S-adenosyl-L-homocysteine + H2O = L-homocysteine + adenosine [RHEA:21708]
